A KEGG organism pathway
Organism: Gluconacetobacter diazotrophicus PA1 5 (Brazil) (Prokaryotes > Bacteria > Alphaproteobacteria > Gluconacetobacter)
Genes are placed on KEGG's reference pathway by orthology. The organism may not use every step.

[Reactions]
  L-Selenocysteine => L-Alanine + Hydrogen selenide. L-Selenocysteine + Reduced acceptor <=> Hydrogen selenide + L-Alanine + Acceptor (R03599, EC 4.4.1.16). Catalysed by cysteine desulfurase / selenocysteine lyase: sufS (GDI3056).
  Selenate => Adenylyl selenate. ATP + Selenate <=> Diphosphate + Adenylyl selenate (R04929, EC 2.7.7.4). Catalysed by bifunctional enzyme CysN/CysC: GDI3237; sulfate adenylyltransferase subunit 2: cysD (GDI3236).
  L-Selenocystathionine => Selenohomocysteine. L-Selenocystathionine + H2O <=> Selenohomocysteine + Ammonia + Pyruvate (R04941, EC 4.4.1.13). Catalysed by cysteine-S-conjugate beta-lyase: metC (GDI1969).
  Selenohomocysteine => L-Selenomethionine. Selenohomocysteine + 5-Methyltetrahydropteroyltri-L-glutamate <=> L-Selenomethionine + Tetrahydropteroyltri-L-glutamate (R09365, EC 2.1.1.13, 2.1.1.14). Catalysed by 5-methyltetrahydrofolate--homocysteine methyltransferase: metH (GDI3502); 5-methyltetrahydropteroyltriglutamate--homocysteine methyltransferase: metE (GDI2572).
  L-Selenomethionine => Selenomethionyl-tRNA(Met). ATP + L-Selenomethionine + tRNA(Met) <=> AMP + Diphosphate + Selenomethionyl-tRNA(Met) (R04773, EC 6.1.1.10). Catalysed by methionyl-tRNA synthetase: metG (GDI1800).
  Selenite => Hydrogen selenide. Hydrogen selenide + 3 NADP+ + 3 H2O <=> Selenite + 3 NADPH + 5 H+ (R03596, EC 1.8.1.9). Catalysed by thioredoxin reductase (NADPH): trxB (GDI0711), trxB (GDI3155).
  Methylselenic acid => Methaneselenol. 2 NADPH + 2 H+ + Methylselenic acid <=> 2 NADP+ + 2 H2O + Methaneselenol (R09372, EC 1.8.1.9). Catalysed by thioredoxin reductase (NADPH): trxB.

[Compounds on the reference map, across all species]
Protein; L-Alanine; Hydrogen selenide; Dimethyl selenide; Selenophosphoric acid; L-Selenomethionine; Selenomethionyl-tRNA(Met); Selenite; Adenylyl selenate; L-Selenocysteine; Se-Methyl-L-selenocysteine; Se-Methylselenomethionine; gamma-Glutamyl-Se-methylselenocysteine; Selenate; Selenohomocysteine; L-Selenocystathionine; Methaneselenol; L-Seryl-tRNA(Sec); L-Selenocysteinyl-tRNA(Sec); O-Phosphoseryl-tRNA(Sec); Selenodiglutathione; Glutathioselenol; Trimethylselenonium; 1-Methylseleno-N-acetyl-D-galactosamine; Methylselenic acid; Methylselenopyruvate; Methylselenocysteine Se-oxide

This pathway is Selenocompound metabolism - Gluconacetobacter diazotrophicus PA1 5 (Brazil).
KEGG pathway gdi00450
Class: Metabolism > Metabolism of other amino acids
